UDP-alpha-D-xylose biosynthesis in Fusarium verticillioides 7600

Class: Nucleotide-sugar biosynthesis. Proteins placed by automatic annotation (unreviewed entries).

Sub-pathway: UDP-alpha-D-xylose from UDP-alpha-D-glucuronate
Step 1 of 1: UDP-glucuronate decarboxylase (EC 4.1.1.35). Genes: FVEG_09403 (W7N052)
  UDP-alpha-D-glucuronate + H(+) = UDP-alpha-D-xylose + CO2 [RHEA:23916]
